EMBL GEMs Helicobacter jaachi MIT 09 6949: Aromatic Compounds Degradation, B Ketoadipate pathway
Organism: Helicobacter jaachi MIT 09 6949
4 reactions.
The model file names no subsystems; reactions are grouped by the subsystem or pathway that their identifiers have in BiGG, VMH, KEGG or MetaCyc, so a group may be only a fragment of its pathway.

1. 4 hydroxybenzoate NADPHoxygen oxidoreductase  3 hydroxylating, EC 1.14.13.33
   4-Hydroxybenzoate + H+ + NADPH + O2 → H2O + NADP+ + 3,4-Dihydroxybenzoate  (cytosol)

2. Protocatechuate 3 4 dioxygenase, EC 1.13.11.3
   O2 + 3,4-Dihydroxybenzoate → 2 H+ + Cis,cis-Butadiene-1,2,4-tricarboxylate  (cytosol)

3. MUCCY kt, EC 5.5.1.2
   H+ + Cis,cis-Butadiene-1,2,4-tricarboxylate → 4-Carboxymuconolactone  (cytosol)

4. 3-oxoadipate enol-lactone hydrolase, EC 3.1.1.24
   H2O + 5-Oxo-4,5-dihydrofuran-2-acetate → H+ + 3-Oxoadipate  (cytosol)